Organism: Hordeum vulgare
Source: MapMan bin assignment (PLAZA 5.0)

Enzyme (1):
Horvu_MOREX_4H01G059000

MapMan bin: RNA processing > pre-mRNA splicing > intron-lariat-RNA degrading
Identifier: 16.2.8
Parent bin: RNA processing > pre-mRNA splicing
Child terms with annotated genes: RNA processing > pre-mRNA splicing > intron-lariat-RNA degrading > intron-lariat-RNA degrading enzyme (DBR1) (1)
